# Cell wall organisation > cutin and suberin > cuticular lipid formation > omega-hydroxy fatty acyl dehydrogenase

Organism: Zea mays
Source: MapMan bin assignment (PLAZA 5.0)

Genes assigned to this bin (1):
- LOC100192014 (protein HOTHEAD)

Identifier: 21.9.1.4
Parent bin: Cell wall organisation > cutin and suberin > cuticular lipid formation
